Protein biosynthesis > organelle machinery > mitochondrial ribosome > large ribosomal subunit proteome > component mtRPL16
Lactuca sativa, MapMan bin assignment (PLAZA 5.0)

Identifier: 17.7.1.1.15
Parent bin: Protein biosynthesis > organelle machinery > mitochondrial ribosome > large ribosomal subunit proteome

Genes assigned to this bin (2):
- Lsat_1_v5_gn_0_38040
- Lsat_1_v5_gn_8_132861
